chlorophyllide a biosynthesis I

Organism: Escherichia coli Nissle 1917
Source: ECOL316435-WGSCyc 22.0 (computationally predicted pathway/genome database)

Reactions in order:
1. uroporphyrinogen-III + 4 H+ => coproporphyrinogen III + 4 CO2 (EC 4.1.1.37; UROGENDECARBOX-RXN)
   enzyme: Uroporphyrinogen III decarboxylase, encoded by GNBM-4539
2. coproporphyrinogen III + oxygen + 2 H+ => protoporphyrinogen IX + 2 CO2 + 2 H2O (EC 1.3.3.3; RXN0-1461)
   enzyme: Coproporphyrinogen III oxidase, aerobic, encoded by GNBM-423
3. protoporphyrinogen IX + 3 oxygen => protoporphyrin IX + 3 hydrogen peroxide (EC 1.3.3.4; PROTOPORGENOXI-RXN)
   no enzyme is linked to this step in the database
4. ATP + protoporphyrin IX + Mg2+ + H2O => 3 H+ + Mg-protoporphyrin + phosphate + ADP (EC 6.6.1.1; RXN1F-20)
   enzyme: Mg-chelatase subunit ChlD, encoded by GNBM-90
5. S-adenosyl-L-methionine + Mg-protoporphyrin => S-adenosyl-L-homocysteine + magnesium-protoporphyrin IX 13-monomethyl ester (EC 2.1.1.11; RXN-MG-PROTOPORPHYRIN-METHYLESTER-SYN)
   no enzyme is linked to this step in the database
6. magnesium-protoporphyrin IX 13-monomethyl ester + oxygen + NADPH + H+ => 131-hydroxy-magnesium-protoporphyrin IX 13-monomethyl ester + NADP+ + H2O (EC 1.14.13.81; RXN-5282)
   no enzyme is linked to this step in the database
7. 131-hydroxy-magnesium-protoporphyrin IX 13-monomethyl ester + NADPH + H+ + oxygen => 131-oxo-magnesium-protoporphyrin IX 13-monomethyl ester + NADP+ + 2 H2O (EC 1.14.13.81; RXN-5283)
   no enzyme is linked to this step in the database
8. 131-oxo-magnesium-protoporphyrin IX 13-monomethyl ester + oxygen + NADPH => 2,4-divinyl protochlorophyllide a + NADP+ + 2 H2O (EC 1.14.13.81; RXN-5284)
   no enzyme is linked to this step in the database
9. 2,4-divinyl protochlorophyllide a + NADPH + H+ => monovinyl protochlorophyllide a + NADP+ (EC 1.3.1.75; RXN1F-72)
   no enzyme is linked to this step in the database
10. H+ + monovinyl protochlorophyllide a + NADPH => chlorophyllide a + NADP+ (EC 1.3.1.33; RXN1F-10)
   no enzyme is linked to this step in the database

Genes (3): GNBM-4539, GNBM-423, GNBM-90

Identifier: CHLOROPHYLL-SYN
Synonyms: light-dependent aerobic chlorophyllide a biosynthesis I
Pathway class: Chlorophyllide a Biosynthesis
Linked pathways: uroporphyrinogen-III -> tetrapyrrole biosynthesis I (from glutamate)
Evidence: computational
